MSRB2
Organism: Homo sapiens
Evidence: text mining, prediction, high-throughput screens or automatic expansion of pathway diagrams; not curated as such by hand
Identifier: Q9Y3D2
Protein name: Methionine-R-sulfoxide reductase B2, mitochondrial

Text-mined or predicted regulation:
- Transcription factors without a cited paper, each regulates transcription of MSRB2: CEBPA, CTCF, ESR1, HNF4A, MITF, STAT1, TFAP2C [PAZAR, DoRothEA confidence D]; NR5A2 [ReMap, DoRothEA confidence D]

Intercellular roles and location: intracellular